# Sphingobacterium sp. R2

Carbohydrate-active enzymes of this genome, by CAZy family (locus or protein name [GenBank protein]).
Taxonomy ID: 3112958
Lineage: cellular organisms; Bacteria; Pseudomonadati; FCB group; Bacteroidota/Chlorobiota group; Bacteroidota; Sphingobacteriia; Sphingobacteriales; Sphingobacteriaceae; Sphingobacterium; unclassified Sphingobacterium
Glycoside Hydrolases (GH) in 141 proteins; GlycosylTransferases (GT) in 72 proteins; Polysaccharide Lyases (PL) in 7 proteins; Carbohydrate Esterases (CE) in 19 proteins; Carbohydrate-Binding Modules (CBM) in 25 proteins

GH1
  VXM68_16820 [XCY04306.1]
GH2
  VXM68_02760 [XCY05880.1]
  VXM68_20150 [XCY04952.1]
  VXM68_20705 [XCY05062.1]
  VXM68_10435 [XCY07344.1]
  VXM68_02695 [XCY05867.1]
  VXM68_08270 [XCY06935.1]
  VXM68_16390 [XCY04221.1]
  VXM68_10490 [XCY07355.1]
  VXM68_20370 [XCY04996.1]
  VXM68_02825 [XCY05893.1]
  VXM68_02865 [XCY05901.1]
  VXM68_10485 [XCY07354.1]
  VXM68_21455 [XCY05209.1]
GH2+CBM57
  VXM68_02925 (fragment) [XCY05913.1]
GH3
  VXM68_08635 [XCY07001.1]
  VXM68_03895 [XCY06100.1]
  VXM68_12915 (BglX) [XCY03545.1]
GH5
  VXM68_14465 [XCY03847.1]
GH5+CBM13
  VXM68_20565 [XCY05034.1]
GH9
  VXM68_03695 [XCY06061.1]
GH10
  VXM68_20475 [XCY05016.1]
GH10+GH10+CBMnc
  VXM68_20560 [XCY05033.1]
GH13
  VXM68_15340 (TreZ) [XCY04018.1]
  VXM68_11525 [XCY03285.1]
GH13+GH77
  VXM68_15330 (TreY) [XCY04016.1]
GH15
  VXM68_16740 [XCY04290.1]
GH16+GH43
  VXM68_10430 [XCY07343.1]
GH18+CE4+GT2
  VXM68_19315 [XCY04791.1]
GH20
  VXM68_08180 [XCY06917.1]
  VXM68_20410 [XCY05004.1]
  VXM68_05575 [XCY06419.1]
GH23
  VXM68_01780 [XCY05695.1]
GH23+CBM50+CBM50
  VXM68_01460 [XCY05634.1]
GH25
  VXM68_00555 [XCY05464.1]
GH26
  VXM68_11265 [XCY03233.1]
  VXM68_14490 [XCY03852.1]
GH28
  VXM68_04310 [XCY06182.1]
  VXM68_02840 [XCY05896.1]
  VXM68_02635 [XCY05855.1]
  VXM68_02690 [XCY05866.1]
  VXM68_02935 [XCY05915.1]
GH29
  VXM68_08645 [XCY07003.1]
  VXM68_11380 [XCY03256.1]
  VXM68_22095 [XCY05331.1]
  VXM68_20610 [XCY05043.1]
  VXM68_15190 [XCY03988.1]
GH29+CBM32
  VXM68_03180 [XCY05964.1]
GH30
  VXM68_07050 [XCY06706.1]
GH31
  VXM68_16410 [XCY04225.1]
  VXM68_13415 [XCY07513.1]
GH31+CBM32
  VXM68_22250 [XCY05361.1]
GH32
  VXM68_11485 [XCY03277.1]
  VXM68_11490 [XCY03278.1]
GH33
  VXM68_02855 [XCY05899.1]
  VXM68_08640 [XCY07002.1]
GH43
  VXM68_20485 [XCY05018.1]
  VXM68_15075 [XCY03966.1]
  VXM68_02700 [XCY05868.1]
  VXM68_20140 [XCY04950.1]
  VXM68_20470 [XCY05015.1]
  VXM68_06475 [XCY06596.1]
  VXM68_02880 [XCY05904.1]
GH43+CBM32
  VXM68_06490 [XCY06599.1]
  VXM68_20630 [XCY05047.1]
GH43+CBM6
  VXM68_20490 [XCY05019.1]
GH43+CBM91
  VXM68_20795 [XCY05080.1]
  VXM68_20495 [XCY05020.1]
GH43+GH43
  VXM68_20375 [XCY04997.1]
GH51
  VXM68_02965 [XCY05921.1]
  VXM68_02705 [XCY05869.1]
  VXM68_02960 [XCY05920.1]
GH53
  VXM68_20710 [XCY05063.1]
GH65
  VXM68_11535 [XCY03287.1]
GH67
  VXM68_20800 [XCY05081.1]
GH73
  VXM68_05045 [XCY06316.1]
  VXM68_05050 [XCY06317.1]
GH76
  VXM68_20195 [XCY04961.1]
  VXM68_21180 [XCY05156.1]
  VXM68_21175 [XCY05155.1]
GH78
  VXM68_02835 [XCY05895.1]
  VXM68_02765 [XCY05881.1]
  VXM68_18605 [XCY04651.1]
  VXM68_14520 [XCY03858.1]
  VXM68_02860 [XCY05900.1]
GH88
  VXM68_07635 [XCY06818.1]
  VXM68_07610 [XCY06813.1]
GH92
  VXM68_07015 [XCY06699.1]
  VXM68_12660 [XCY03494.1]
  VXM68_18815 [XCY04691.1]
  VXM68_12665 [XCY03495.1]
  VXM68_08720 [XCY07017.1]
  VXM68_11435 [XCY03267.1]
  VXM68_06950 [XCY06686.1]
  VXM68_06940 [XCY06684.1]
GH95
  VXM68_02930 [XCY05914.1]
  VXM68_03175 [XCY05963.1]
  VXM68_20500 [XCY05021.1]
GH97
  VXM68_12310 [XCY03430.1]
GH105
  VXM68_21530 [XCY05224.1]
  VXM68_18550 [XCY04640.1]
  VXM68_04315 [XCY06183.1]
  VXM68_14750 [XCY03904.1]
  VXM68_02660 [XCY05860.1]
GH106
  VXM68_02650 [XCY05858.1]
  VXM68_02755 [XCY05879.1]
GH109
  VXM68_14015 [XCY03759.1]
  VXM68_00480 [XCY05449.1]
  VXM68_08165 [XCY06914.1]
GH115
  VXM68_20805 [XCY05082.1]
GH125
  VXM68_19390 [XCY04806.1]
GH127
  VXM68_02750 [XCY05878.1]
GH130
  VXM68_19290 [XCY04786.1]
  VXM68_15510 [XCY04051.1]
  VXM68_14475 [XCY03849.1]
GH137
  VXM68_02830 [XCY05894.1]
GH138
  VXM68_02945 [XCY05917.1]
GH139
  VXM68_02740 [XCY05876.1]
GH140
  VXM68_02885 [XCY05905.1]
GH141
  VXM68_02820 [XCY05892.1]
GH142
  VXM68_02940 [XCY05916.1]
GH143
  VXM68_02875 [XCY05903.1]
GH144
  VXM68_00400 [XCY05434.1]
  VXM68_12920 [XCY03546.1]
GH146
  VXM68_12315 [XCY03431.1]
  VXM68_14525 [XCY03859.1]
  VXM68_06755 [XCY06652.1]
GH147
  VXM68_20730 [XCY05067.1]
GH154
  VXM68_21525 [XCY05223.1]
  VXM68_21515 [XCY05221.1]
  VXM68_07630 [XCY06817.1]
GH158+GH16
  VXM68_13905 [XCY03737.1]
GH163
  VXM68_16840 [XCY04310.1]
GH171
  VXM68_03715 [XCY06065.1]
GH177
  VXM68_17715 [XCY04478.1]
GT1
  VXM68_13600 [XCY03676.1]
GT2
  VXM68_18650 [XCY04660.1]
  VXM68_06630 [XCY06627.1]
  VXM68_06675 [XCY06636.1]
  VXM68_05975 [XCY06497.1]
  VXM68_02105 [XCY05754.1]
  VXM68_04095 [XCY06140.1]
  VXM68_06645 [XCY06630.1]
  VXM68_02125 [XCY05758.1]
  VXM68_19590 [XCY07522.1]
  VXM68_13930 [XCY03742.1]
  VXM68_15545 [XCY07516.1]
  VXM68_06635 [XCY06628.1]
  VXM68_04085 [XCY06138.1]
  VXM68_05810 [XCY06464.1]
  VXM68_02100 [XCY05753.1]
  VXM68_07845 [XCY06858.1]
  VXM68_00315 [XCY05419.1]
  VXM68_06085 [XCY06519.1]
  VXM68_13795 [XCY03715.1]
  VXM68_05595 [XCY06422.1]
GT4
  VXM68_06665 [XCY06634.1]
  VXM68_19090 [XCY04746.1]
  VXM68_09310 (BshA) [XCY07132.1]
  VXM68_06095 [XCY06521.1]
  VXM68_05830 [XCY06468.1]
  VXM68_02085 [XCY05750.1]
  VXM68_02115 (fragment) [XCY05756.1]
  VXM68_05825 [XCY06467.1]
  VXM68_05970 [XCY06496.1]
  VXM68_15290 [XCY04008.1]
  VXM68_06670 [XCY06635.1]
  VXM68_19585 [XCY04844.1]
  VXM68_06075 [XCY06517.1]
  VXM68_05820 [XCY06466.1]
  VXM68_02230 [XCY05779.1]
  VXM68_19295 [XCY04787.1]
  VXM68_05960 [XCY06494.1]
  VXM68_19100 [XCY04748.1]
  VXM68_13940 [XCY03744.1]
  VXM68_02080 [XCY05749.1]
  VXM68_02110 [XCY05755.1]
GT4+GT2
  VXM68_10930 [XCY07441.1]
GT5
  VXM68_02530 (fragment) [XCY05834.1]
  VXM68_13425 [XCY03642.1]
GT14
  VXM68_05805 [XCY06463.1]
GT19
  VXM68_19850 (LpxB) [XCY04895.1]
GT20
  VXM68_14840 (GgpS) (fragment) [XCY03922.1]
  VXM68_16735 [XCY04289.1]
GT28
  VXM68_10005 (MurG) [XCY07258.1]
GT30
  VXM68_07180 [XCY06729.1]
GT32
  VXM68_02095 [XCY05752.1]
  VXM68_10925 (fragment) [XCY07440.1]
  VXM68_05800 [XCY06462.1]
GT51
  VXM68_08815 (MtgA) [XCY07036.1]
  VXM68_02520 [XCY05832.1]
  VXM68_03500 [XCY06027.1]
  VXM68_19770 [XCY04879.1]
GT60
  VXM68_13760 [XCY03708.1]
GT101
  VXM68_06660 [XCY06633.1]
GT119
  VXM68_10000 [XCY07257.1]
  VXM68_00185 (RodA) [XCY05393.1]
GT122
  VXM68_05965 [XCY06495.1]
GT129
  VXM68_05815 [XCY06465.1]
GTnc
  VXM68_04440 [XCY06206.1]
  VXM68_06680 [XCY06637.1]
  VXM68_02075 [XCY05748.1]
  VXM68_08890 [XCY07050.1]
  VXM68_13745 [XCY03705.1]
  VXM68_13935 [XCY03743.1]
PL1
  VXM68_02895 [XCY05907.1]
  VXM68_02900 [XCY05908.1]
  VXM68_02620 [XCY05852.1]
PL10
  VXM68_04325 (PelA) [XCY06185.1]
PL11
  VXM68_02685 [XCY05865.1]
PL21
  VXM68_12985 [XCY03559.1]
PL42
  VXM68_21520 [XCY05222.1]
CE4
  VXM68_15105 [XCY03972.1]
CE6
  VXM68_20570 [XCY05035.1]
CE7
  VXM68_14470 [XCY03848.1]
CE8
  VXM68_22165 [XCY05344.1]
  VXM68_04305 [XCY06181.1]
CE9
  VXM68_14030 (NagA) [XCY03762.1]
  VXM68_03750 (NagA) [XCY06071.1]
CE11
  VXM68_07145 [XCY07490.1]
CE12
  VXM68_04365 [XCY06192.1]
  VXM68_02675 [XCY05863.1]
  VXM68_02715 [XCY05871.1]
  VXM68_02680 [XCY05864.1]
CE14
  VXM68_15970 (Bshb1) [XCY04139.1]
CE19
  VXM68_02850 [XCY05898.1]
CE20
  VXM68_18545 [XCY04639.1]
  VXM68_20780 [XCY05077.1]
  VXM68_02870 [XCY05902.1]
  VXM68_02745 [XCY05877.1]
CBM32
  VXM68_17225 [XCY04382.1]
  VXM68_06970 [XCY06690.1]
  VXM68_07010 [XCY06698.1]
  VXM68_07005 [XCY06697.1]
CBM48+GH13
  VXM68_15335 (GlgX) [XCY04017.1]
  VXM68_13420 (GlgB) [XCY03641.1]
CBM50
  VXM68_05040 [XCY06315.1]
CBM50+CBM50
  VXM68_19820 [XCY04889.1]
CBM57+CBM97
  VXM68_02920 (fragment) [XCY05912.1]
CBM98+CBM48+GH13
  VXM68_11505 [XCY03281.1]
CBMnc
  VXM68_13715 [XCY03699.1]
  VXM68_01345 [XCY05612.1]